Hypertrophic cardiomyopathy - Prionailurus viverrinus (fishing cat)
KEGG pathway pviv05410
Organism: Prionailurus viverrinus (fishing cat) (Eukaryotes > Animals > Mammals > Carnivora)
Genes are placed on KEGG's reference pathway by orthology. The organism may not use every step.
Class: Human Diseases > Cardiovascular disease

Hypertrophic cardiomyopathy (HCM) is a primary myocardial disorder with an autosomal dominant pattern of inheritance that is characterized by hypertrophy of the left ventricles with histological features of myocyte hypertrophy, myfibrillar disarray, and interstitial fibrosis. HCM is one of the most common inherited cardiac disorders, with a prevalence in young adults of 1 in 500. Hundreds of mutations in the genes that encode protein constituents of the sarcomere have been identified in HCM. These mutations increase the Ca2+ sensitivity of cardiac myofilaments. Increased myofilament Ca2+ sensitivity is expected to increase the ATP utilization by actomyosin at submaximal Ca2+ concentrations, which might cause an imbalance in energy supply and demand in the heart under severe stress. The inefficient use of ATP suggests that an inability to maintain normal ATP levels could be the central abnormality. This theory might be supported by the discovery of the role of a mutant PRKAG2 gene in HCM, which in active form acts as a central sensing mechanism protecting cells from depletion of ATP supplies. The increase in the myfilament Ca2+ sensitivity well account for the diastolic dysfunction of model animals as well as human patients of HCM. It has been widely proposed that left ventricular hypertrophy is not a primary manifestation but develops as compensatory response to sarcomere dysfunction.

## Interactions and regulation (reference wiring, genes placed by orthology)
* LAMA1/LAMA2 binds DAG1.
* DAG1 binds DAG1.
* DAG1 binds DMD.
* DMD binds ACTG1/ACTB.
* ITGB1 group (ITGB1, ITGB3, ITGB4, ITGB5, ITGB6, ITGB7, ITGB8) binds ACTG1/ACTB.
* SSPN binds the complex of SGCD + SGCG/SGCZ + SGCB + SGCA/SGCE.
* DTNA binds the complex of SNTA1/SNTB2/SNTB1 + NOS1 + DMD.
* CAV3 binds NOS1.
* TNNC1 binds TNNI3 and TNNT2.
* TNNT2 binds TNNI3 and TPM1 group (TPM1, TPM2, TPM3, TPM4).
* TNNI3 binds ACTC1.
* ACTC1 binds TPM1 group and MYH6/125167753 [MYH6_7].
* MYH6/125167753 [MYH6_7] binds MYL3 and MYL2.
* MYBPC3 binds MYH6/125167753 [MYH6_7].

## Genes
* 125151396: angiotensin-converting enzyme isoform X1 [K01283; EC 3.4.15.1]
* 125152104: LOW QUALITY PROTEIN: angiotensin-converting enzyme-like protein Ace3 [K01283; EC 3.4.15.1]
* TNF (125165327): tumor necrosis factor [K03156]
* CACNA1C (125170417): voltage-dependent L-type calcium channel subunit alpha-1C isoform X1 [K04850]
* CACNA1D (125160941): voltage-dependent L-type calcium channel subunit alpha-1D isoform X1 [K04851]
* CACNA1F (125157244): voltage-dependent L-type calcium channel subunit alpha-1F isoform X1 [K04853]
* CACNA1S (125155193): voltage-dependent L-type calcium channel subunit alpha-1S [K04857]
* CACNA2D1 (125160370): voltage-dependent calcium channel alpha-2/delta-1 [K04858]
* CACNA2D2 (125160829): voltage-dependent calcium channel alpha-2/delta-2 [K04859]
* CACNA2D3 (125161111): voltage-dependent calcium channel alpha-2/delta-3 [K04860]
* CACNA2D4 (125170305): voltage-dependent calcium channel alpha-2/delta-4 [K04861]
* CACNB1 (125158531): voltage-dependent calcium channel beta-1 [K04862]
* CACNB2 (125169587): voltage-dependent calcium channel beta-2 [K04863]
* CACNB4 (125171985): voltage-dependent calcium channel beta-4 [K04865]
* CACNG1 (125152214): voltage-dependent calcium channel gamma-1 [K04866]
* CACNG2 (125169886): voltage-dependent calcium channel gamma-2 [K04867]
* CACNG3 (125154518): voltage-dependent calcium channel gamma-3 [K04868]
* CACNG4 (125151133): voltage-dependent calcium channel gamma-4 [K04869]
* CACNG5 (125151899): voltage-dependent calcium channel gamma-5 [K04870]
* CACNG6 (125153348): voltage-dependent calcium channel gamma-6 [K04871]
* CACNG7 (125153071): voltage-dependent calcium channel gamma-7 [K04872]
* CACNG8 (125153367): voltage-dependent calcium channel gamma-8 [K04873]
* RYR2 (125147556): ryanodine receptor 2 [K04962]
* IL6 (125152182): interleukin-6 isoform X1 [K05405]
* IGF1 (125171123): insulin-like growth factor I isoform X1 [K05459]
* LAMA1 (125148766): laminin subunit alpha-1 isoform X1 [K05637]
* LAMA2 (125165961): laminin subunit alpha-2 isoform X1 [K05637]
* ACTG1 (125151565): actin, cytoplasmic 2 [K05692]
* ACTB (125154076): actin, cytoplasmic 1 [K05692]
* ITGB1 (125170118): integrin beta-1 [K05719]
* SLC8A2 (125152384): sodium/calcium exchanger 2 isoform X1 [K05849]
* SLC8A1 (125162228): sodium/calcium exchanger 1 isoform X1 [K05849]
* SLC8A3 (125168304): sodium/calcium exchanger 3 isoform X1 [K05849]
* ATP2A2 (125149276): sarcoplasmic/endoplasmic reticulum calcium ATPase 2 isoform X1 [K05853; EC 7.2.2.10]
* ATP2A3 (125151497): sarcoplasmic/endoplasmic reticulum calcium ATPase 3 isoform X1 [K05853; EC 7.2.2.10]
* ATP2A1 (125154061): sarcoplasmic/endoplasmic reticulum calcium ATPase 1 isoform X1 [K05853; EC 7.2.2.10]
* TNNC1 (125151439): troponin C, slow skeletal and cardiac muscles [K05865]
* DAG1 (125160559): dystroglycan 1 [K06265]
* ITGA2B (125158705): integrin alpha-IIb isoform X1 [K06476]
* ITGA1 (125148667): integrin alpha-1 isoform X1 [K06480]
* ITGA2 (125172671): integrin alpha-2 isoform X1 [K06481]
* ITGA3 (125158524): integrin alpha-3 [K06482]
* ITGA4 (125172067): integrin alpha-4 isoform X1 [K06483]
* ITGA5 (125170000): integrin alpha-5 [K06484]
* ITGA6 (125171916): integrin alpha-6 isoform X1 [K06485]
* ITGAV (125172290): integrin alpha-V isoform X1 [K06487]
* ITGB3 (125152049): integrin beta-3 [K06493]
* ITGB4 (125151589): integrin beta-4 isoform X1 [K06525]
* ITGA7 (125170187): integrin alpha-7 isoform X1 [K06583]
* ITGA8 (125171108): integrin alpha-8 [K06584]
* ITGA9 (125174963): integrin alpha-9 isoform X1 [K06585]
* ITGA10 (125173824): integrin alpha-10 isoform X1 [K06586]
* ITGA11 (125167533): integrin alpha-11 [K06587]
* ITGB5 (125174964): integrin beta-5 [K06588]
* ITGB6 (125173514): integrin beta-6 [K06589]
* ITGB7 (125169707): integrin beta-7 [K06590]
* ITGB8 (125160558): integrin beta-8 [K06591]
* PRKAA1 (125146632): 5'-AMP-activated protein kinase catalytic subunit alpha-1 isoform X1 [K07198; EC 2.7.11.31]
* PRKAA2 (125172525): 5'-AMP-activated protein kinase catalytic subunit alpha-2 isoform X1 [K07198; EC 2.7.11.31]
* PRKAB1 (125148621): 5'-AMP-activated protein kinase, regulatory beta subunit [K07199]
* PRKAB2 (125171825): 5'-AMP-activated protein kinase, regulatory beta subunit [K07199]
* PRKAG2 (125160390): 5'-AMP-activated protein kinase, regulatory gamma subunit [K07200]
* PRKAG1 (125169645): 5'-AMP-activated protein kinase, regulatory gamma subunit [K07200]
* PRKAG3 (125172876): 5'-AMP-activated protein kinase, regulatory gamma subunit [K07200]
* DES (125172396): desmin [K07610]
* TPM3 (125155798): tropomyosin alpha-3 chain isoform X1 [K09290]
* AGT (125148153): angiotensinogen [K09821]
* MYL2 (125149299): myosin regulatory light chain 2, ventricular/cardiac muscle isoform [K10351]
* DMD (125156900): dystrophin [K10366]
* TPM1 (125167569): tropomyosin alpha-1 chain isoform X1 [K10373]
* TPM2 (125150369): tropomyosin 2 [K10374]
* TPM4 (125161229): tropomyosin 4 [K10375]
* TNNI3 (125153309): troponin I, cardiac muscle isoform X1 [K12044]
* TNNT2 (125155716): troponin T, cardiac muscle [K12045]
* ACTC1 (125167841): actin, alpha cardiac muscle 1 [K12314]
* SGCD (125174400): delta-sarcoglycan [K12563]
* SGCG (125168736): gamma-sarcoglycan [K12564]
* SGCA (125158679): alpha-sarcoglycan [K12565]
* SGCB (125164217): beta-sarcoglycan [K12566]
* TTN (125172626): LOW QUALITY PROTEIN: titin [K12567; EC 2.7.11.1]
* MYBPC3 (125147008): myosin-binding protein C, cardiac-type [K12568]
* EMD (125159271): emerin [K12569]
* LMNA (125154941): lamin A/C [K12641]
* MYL3 (125160353): myosin light chain 3 [K12749]
* CAV3 (125160428): caveolin-3 [K12959]
* NOS1 (125149674): nitric-oxide synthase, brain [K13240; EC 1.14.13.39]
* TGFB1 (125152868): transforming growth factor beta-1 proprotein isoform X1 [K13375]
* TGFB2 (125155525): transforming growth factor beta-2 proprotein isoform X1 [K13376]
* TGFB3 (125168683): transforming growth factor beta-3 proprotein isoform X1 [K13377]
* EDN1 (125165176): endothelin-1 [K16366]
* 125167753: myosin heavy chain 6/7 [K17751]
* MYH6 (125167761): myosin heavy chain 6/7 [K17751]
* SSPN (125171044): sarcospan [K22194]
* SNTA1 (125162774): alpha-syntrophin [K24063]
* SNTB2 (125153053): beta-syntrophin [K24064]
* SNTB1 (125156312): beta-syntrophin [K24064]
* DTNA (125149383): dystrobrevin alpha [K26998]
* SGCE (125161153): epsilon-sarcoglycan [K27061]
* SGCZ (125163990): zeta-sarcoglycan [K27062]
